Heme A biosynthesis in Pacificibacter maritimus

Class: Porphyrin-containing compound metabolism. Proteins placed by automatic annotation (unreviewed entries).

Sub-pathway: heme A from heme O
Step 1 of 1: heme a synthase (EC 1.17.99.9). Genes: ctaA (EDD53_0541, A0A3N4ULU6)
  Fe(II)-heme o + 2 A + H2O = Fe(II)-heme a + 2 AH2 [RHEA:63388]
